5-phospho-alpha-D-ribose 1-diphosphate biosynthesis in Paenibacillus dendritiformis C454

Class: Metabolic intermediate biosynthesis. Proteins placed by automatic annotation (unreviewed entries).

Sub-pathway: 5-phospho-alpha-D-ribose 1-diphosphate from D-ribose 5-phosphate (route I)
Step 1 of 1: ribose-phosphate diphosphokinase (EC 2.7.6.1). Genes: prs (PDENDC454_18623, H3SJJ7)
  D-ribose 5-phosphate + ATP = 5-phospho-alpha-D-ribose 1-diphosphate + AMP + H(+) [RHEA:15609]

Not placed at a step:
Member: phosphopentomutase (EC 5.4.2.7). Genes: deoB (PDENDC454_26818, H3SP55)
  2-deoxy-alpha-D-ribose 1-phosphate = 2-deoxy-D-ribose 5-phosphate [RHEA:27658]
  alpha-D-ribose 1-phosphate = D-ribose 5-phosphate [RHEA:18793]
